Organism: Xylanibacillus composti. Proteins placed by automatic annotation (unreviewed entries).

Sub-pathway: (S)-tetrahydrodipicolinate from L-aspartate
Step 1 of 4: aspartate kinase (EC 2.7.2.4). Genes: lysC (XYCOK13_35220, A0A8J4H8L7), dapG (XYCOK13_14100, A0A8J4M2I8)
  L-aspartate + ATP = 4-phospho-L-aspartate + ADP [RHEA:23776]
Step 2 of 4: aspartate-semialdehyde dehydrogenase (EC 1.2.1.11). Genes: asd (XYCOK13_14110, A0A8J4M261)
  L-aspartate 4-semialdehyde + phosphate + NADP(+) = 4-phospho-L-aspartate + NADPH + H(+) [RHEA:24284]
Step 3 of 4: 4-hydroxy-tetrahydrodipicolinate synthase (EC 4.3.3.7). Genes: dapA_1 (XYCOK13_14090, A0A8J4M1Z4)
  L-aspartate 4-semialdehyde + pyruvate = (2S,4S)-4-hydroxy-2,3,4,5-tetrahydrodipicolinate + H2O + H(+) [RHEA:34171]
Step 4 of 4: 4-hydroxy-tetrahydrodipicolinate reductase (EC 1.17.1.8). Genes: dapB (XYCOK13_04070, A0A8J4H2L8)
  (S)-2,3,4,5-tetrahydrodipicolinate + NAD(+) + H2O = (2S,4S)-4-hydroxy-2,3,4,5-tetrahydrodipicolinate + NADH + H(+) [RHEA:35323]
  (S)-2,3,4,5-tetrahydrodipicolinate + NADP(+) + H2O = (2S,4S)-4-hydroxy-2,3,4,5-tetrahydrodipicolinate + NADPH + H(+) [RHEA:35331]

Sub-pathway: LL-2,6-diaminopimelate from (S)-tetrahydrodipicolinate (acetylase route)
Step 1 of 3: tetrahydrodipicolinate N-acetyltransferase (EC 2.3.1.89). Genes: dapH (XYCOK13_07600, A0A8J4H1M7)
  (S)-2,3,4,5-tetrahydrodipicolinate + acetyl-CoA + H2O = L-2-acetamido-6-oxoheptanedioate + CoA [RHEA:13085]
Step 3 of 3: N-acetyldiaminopimelate deacetylase (EC 3.5.1.47). Genes: XYCOK13_07590 (A0A8J4M0L2)
  N-acetyl-(2S,6S)-2,6-diaminopimelate + H2O = (2S,6S)-2,6-diaminopimelate + acetate [RHEA:20405]

Sub-pathway: DL-2,6-diaminopimelate from LL-2,6-diaminopimelate
Step 1 of 1: diaminopimelate epimerase (EC 5.1.1.7). Genes: dapF (XYCOK13_05040, A0A8J4M0B4)
  (2S,6S)-2,6-diaminopimelate = meso-2,6-diaminopimelate [RHEA:15393]

Sub-pathway: L-lysine from DL-2,6-diaminopimelate
Step 1 of 1: diaminopimelate decarboxylase (EC 4.1.1.20). Genes: lysA_3 (XYCOK13_22150, A0A8J4H4K6)
  meso-2,6-diaminopimelate + H(+) = L-lysine + CO2 [RHEA:15101]

Pathway: L-lysine biosynthesis via DAP pathway (amino-acid biosynthesis) in Xylanibacillus composti.
